# Glyoxylate and dicarboxylate metabolism - Shewanella decolorationis
KEGG pathway sdeo00630
Organism: Shewanella decolorationis (Prokaryotes > Bacteria > other Gammaproteobacteria > Shewanella)
The steps and any description are KEGG's general ones. This genome's genes are matched to them by orthology.
Class: Metabolism > Carbohydrate metabolism

[Glyoxylate cycle (module M00012, complete in this genome)]
Step 1: Acetyl-CoA + Oxaloacetate <=> Citrate. Citrate + CoA <=> Acetyl-CoA + H2O + Oxaloacetate (R00351, EC 2.3.3.1, 2.3.3.5). Catalysed by citrate synthase: D0436_09470; 2-methylcitrate synthase: prpC (D0436_02675).
Step 2: Citrate <=> cis-Aconitate. Citrate <=> cis-Aconitate + H2O (R01325, EC 4.2.1.3). Catalysed by aconitate hydratase 2 / 2-methylisocitrate dehydratase: acnB (D0436_03025).
Step 3: cis-Aconitate <=> Isocitrate. Isocitrate <=> cis-Aconitate + H2O (R01900, EC 4.2.1.3). Catalysed by aconitate hydratase 2 / 2-methylisocitrate dehydratase: acnB.
Step 4: Isocitrate => Glyoxylate. Isocitrate <=> Succinate + Glyoxylate (R00479, EC 4.1.3.1). Catalysed by isocitrate/methylisocitrate lyase: aceA (D0436_15575).
Step 5: Acetyl-CoA + Glyoxylate <=> (S)-Malate. (S)-Malate + CoA <=> Acetyl-CoA + H2O + Glyoxylate (R00472, EC 2.3.3.9). Catalysed by malate synthase: aceB (D0436_15580).
Step 6: (S)-Malate <=> Oxaloacetate. (S)-Malate + NAD+ <=> Oxaloacetate + NADH + H+ (R00342, EC 1.1.1.37). Catalysed by malate dehydrogenase: mdh (D0436_04570).

[Photorespiration (module M00532, partly present)]
Step 1: D-Ribulose 1,5-bisphosphate => 2-Phosphoglycolate + 3-Phospho-D-glycerate. Reaction R03140. No gene is listed for this step.
Step 2: 2-Phosphoglycolate => Glycolate. 2-Phosphoglycolate + H2O <=> Glycolate + Orthophosphate (R01334, EC 3.1.3.18). Catalysed by phosphoglycolate phosphatase: D0436_01630, D0436_13685.
Step 3: Glycolate + Oxygen <=> Glyoxylate + Hydrogen peroxide. Reaction R00475. No gene is listed for this step.
Step 4: Hydrogen peroxide => Oxygen. 2 Hydrogen peroxide <=> Oxygen + 2 H2O (R00009, EC 1.11.1.6). Catalysed by catalase: katB (D0436_05985), D0436_14365.
Step 5: From the product of step 3: Glyoxylate + L-Glutamate => 2-Oxoglutarate + Glycine. Glycine + 2-Oxoglutarate <=> Glyoxylate + L-Glutamate (R00372, EC 2.6.1.44). Catalysed by alanine-glyoxylate transaminase / serine-glyoxylate transaminase / serine-pyruvate transaminase: D0436_02065.
Alternative to step 5: Glyoxylate => Glycine. L-Alanine + Glyoxylate <=> Pyruvate + Glycine (R00369, EC 2.6.1.44). Catalysed by alanine-glyoxylate transaminase / serine-glyoxylate transaminase / serine-pyruvate transaminase: D0436_02065.
Step 6: Glycine => L-Serine. 5,10-Methylenetetrahydrofolate + Glycine + H2O <=> Tetrahydrofolate + L-Serine (R00945, EC 2.1.2.1). Catalysed by glycine hydroxymethyltransferase: D0436_16770.
Step 7: L-Serine + Glyoxylate <=> Hydroxypyruvate + Glycine (R00588, EC 2.6.1.45). Catalysed by alanine-glyoxylate transaminase / serine-glyoxylate transaminase / serine-pyruvate transaminase: D0436_02065.
Step 8: Hydroxypyruvate => D-Glycerate. D-Glycerate + NAD+ <=> Hydroxypyruvate + NADH + H+ (R01388, EC 1.1.1.29). Catalysed by glycerate dehydrogenase: D0436_17395.
Step 9: D-Glycerate => 3-Phospho-D-glycerate. Reaction R01514. No gene is listed for this step.
Step 10: From the product of step 7: Glycine => Ammonia. Glycine + Tetrahydrofolate + NAD+ <=> 5,10-Methylenetetrahydrofolate + Ammonia + CO2 + NADH + H+ (R01221, EC 1.4.1.27). Catalysed by glycine cleavage system P protein (glycine dehydrogenase): gcvP (D0436_04625); dihydrolipoyl dehydrogenase: lpdA (D0436_02995); glycine cleavage system T protein (aminomethyltransferase): gcvT (D0436_04615); glycine cleavage system H protein: gcvH (D0436_04620).

[Further reactions]
Acetyl-CoA => Acetoacetyl-CoA. 2 Acetyl-CoA <=> CoA + Acetoacetyl-CoA (R00238, EC 2.3.1.9). Catalysed by acetyl-CoA C-acetyltransferase: D0436_14775.
Formate <=> CO2. Formate + NAD+ <=> H+ + CO2 + NADH (R00519, EC 1.17.1.9). Catalysed by formate dehydrogenase major subunit: fdhF (D0436_17895), D0436_20535; formate dehydrogenase iron-sulfur subunit: fdxH (D0436_00715), fdxH (D0436_10915), fdh3B (D0436_20540), fdh3B (D0436_20560); formate dehydrogenase subunit gamma: D0436_00720, D0436_04960, D0436_10920, D0436_20545, D0436_20565.
Glycolate <=> Glyoxylate. Glycolate + NAD+ <=> Glyoxylate + NADH + H+ (R00717, EC 1.1.1.29). Catalysed by glycerate dehydrogenase: D0436_17395.
L-Glutamate => L-Glutamine. ATP + L-Glutamate + Ammonia <=> ADP + Orthophosphate + L-Glutamine (R00253, EC 6.3.1.2). Catalysed by glutamine synthetase: glnA (D0436_01750), D0436_16410.
D-Glycerate => 2-Phospho-D-glycerate. D-Glycerate + ATP <=> 2-Phospho-D-glycerate + ADP (R08572, EC 2.7.1.165). Catalysed by glycerate 2-kinase: D0436_14375.
Acetate => Acetyl-CoA. ATP + Acetate + CoA <=> AMP + Diphosphate + Acetyl-CoA (R00235, EC 6.2.1.1). Catalysed by acetyl-CoA synthetase: acs (D0436_13465).
4-Hydroxy-2-oxoglutarate <=> Pyruvate + Glyoxylate (R00470, EC 4.1.3.42). Catalysed by 2-dehydro-3-deoxyphosphogluconate aldolase / (4S)-4-hydroxy-2-oxoglutarate aldolase: D0436_09770.
N-Formylderivatives => Formate. 10-Formyltetrahydrofolate + H2O <=> Formate + Tetrahydrofolate (R00944, EC 3.5.1.10). Catalysed by formyltetrahydrofolate deformylase: purU (D0436_15015).

[Modules complete in this genome]
Glyoxylate cycle (M00012)
Glycine cleavage system (M00621)
